Organism: Oryctolagus cuniculus. Proteins placed by automatic annotation (unreviewed entries).

Sub-pathway: protein N(6)-(lipoyl)lysine from octanoyl-[acyl-carrier-protein]
Step 2 of 2: lipoyl synthase (EC 2.8.1.8). Genes: LIAS (G1SWJ3)
  [[Fe-S] cluster scaffold protein carrying a second [4Fe-4S](2+) cluster] + N(6)-octanoyl-L-lysyl-[protein] + 2 oxidized [2Fe-2S]-[ferredoxin] + 2 S-adenosyl-L-methionine + 4 H(+) = [[Fe-S] cluster scaffold protein] + N(6)-[(R)-dihydrolipoyl]-L-lysyl-[protein] + 4 Fe(3+) + 2 hydrogen sulfide + 2 5'-deoxyadenosine + 2 L-methionine + 2 reduced [2Fe-2S]-[ferredoxin] [RHEA:16585]

Pathway: protein lipoylation via endogenous pathway (protein modification) in Oryctolagus cuniculus.
